MapMan bin: RNA biosynthesis > transcriptional regulation > transcription factor (EIL)
Species: Allium sativum
Database: MapMan bin assignment (PLAZA 5.0)
Identifier: 15.5.11
Parent bin: RNA biosynthesis > transcriptional regulation

Genes assigned to this bin (26):
Asa0G03117 Asa1G04366 Asa1G04367 Asa1G04389 Asa2G00198 Asa2G01470 Asa2G03407 Asa2G03414 Asa2G03415 Asa2G03416 Asa2G03418 Asa3G01478 Asa3G01479 Asa3G01480 Asa4G04375 Asa5G00479 Asa5G01043 Asa6G00553 Asa6G01957 Asa6G01959 Asa6G03289 Asa6G04694 Asa7G00201 Asa7G00903 Asa7G05986
Asa8G03500
